A KEGG organism pathway
Organism: Pseudohalocynthiibacter aestuariivivens (Prokaryotes > Bacteria > Alphaproteobacteria > Pseudohalocynthiibacter)
Genes are placed on KEGG's reference pathway by orthology. The organism may not use every step.

Genes
  mutS (G5B38_11770): DNA mismatch repair protein MutS [K03555]
  mutL (G5B38_14540): DNA mismatch repair endonuclease MutL [K03572]
  G5B38_03705: UvrD-helicase domain-containing protein [K03657; EC 5.6.2.4]
  G5B38_11095: exodeoxyribonuclease VII large subunit [K03601; EC 3.1.11.6]
  G5B38_02645: exodeoxyribonuclease VII small subunit [K03602; EC 3.1.11.6]
  recJ (G5B38_06395): single-stranded-DNA-specific exonuclease RecJ [K07462; EC 3.1.-.-]
  G5B38_01750: single-stranded DNA-binding protein [K03111]
  dnaE (G5B38_04830): DNA polymerase III subunit alpha [K02337; EC 2.7.7.7]
  G5B38_09645: DNA polymerase III subunit beta [K02338; EC 2.7.7.7]
  G5B38_15645: DNA polymerase III subunit gamma/tau [K02343; EC 2.7.7.7]
  G5B38_07690: DNA polymerase III subunit delta [K02340; EC 2.7.7.7]
  G5B38_04610: DNA polymerase III subunit delta' [K02341; EC 2.7.7.7]
  dnaQ (G5B38_11855): DNA polymerase III subunit epsilon [K02342; EC 2.7.7.7]
  G5B38_01620: DNA polymerase III subunit chi [K02339; EC 2.7.7.7]
  ligA (G5B38_01855): NAD-dependent DNA ligase LigA [K01972; EC 6.5.1.2]

Name of this pathway: Mismatch repair - Pseudohalocynthiibacter aestuariivivens
KEGG pathway paed03430
Class: Genetic Information Processing > Replication and repair

DNA mismatch repair (MMR) is a highly conserved biological pathway that plays a key role in maintaining genomic stability. MMR corrects DNA mismatches generated during DNA replication, thereby preventing mutations from becoming permanent in dividing cells. MMR also suppresses homologous recombination and was recently shown to play a role in DNA damage signaling. Defects in MMR are associated with genome-wide instability, predisposition to certain types of cancer including HNPCC, resistance to certain chemotherapeutic agents, and abnormalities in meiosis and sterility in mammalian systems. The Escherichia coli MMR pathway has been extensively studied and is well characterized. In E. coli, the mismatch-activated MutS-MutL-ATP complex licenses MutH to incise the nearest unmethylated GATC sequence. UvrD and an exonuclease generate a gap. This gap is filled by pol III and DNA ligase. The GATC sites are then methylated by Dam. Several human MMR proteins have been identified based on their homology to E. coli MMR proteins. These include human homologs of MutS and MutL. Although E. coli MutS and MutL proteins are homodimers, human MutS and MutL homologs are heterodimers. The role of hemimethylated dGATC sites as a signal for strand discrimination is not conserved from E. coli to human. Human MMR is presumed to be nick-directed in vivo, and is thought to discriminate daughter and template strands using a strand-specific nick.
